One subsystem of Path2Models BMID000000141000, a genome-scale metabolic model of Ostreococcus lucimarinus (strain CCE9901): 1 reaction and 4 genes.
The model assigns no subsystems; reactions are grouped by the KEGG pathway of their KEGG reaction, so a group may be only a fragment of its pathway. Arrows are two-way because the pipeline did not curate directions.

1. L-tyrosine:2-oxoglutarate aminotransferase, EC 2.6.1.1, 2.6.1.5, 2.6.1.57, 2.6.1.9
   2-oxoglutarate + L-tyrosine zwitterion <=> 3-(4-hydroxyphenyl)pyruvate + L-glutamate  (intracellular)
   Genes: OSTLU_3820 or OSTLU_31597 or OSTLU_89248 or His8 [OSTLU_119523]

Genes: OSTLU_3820, OSTLU_31597, OSTLU_89248, His8

Subsystem: Novobiocin biosynthesis